One subsystem of EMBL GEMs Bifidobacterium lemurum DSM 28807, a genome-scale metabolic model of Bifidobacterium lemurum DSM 28807: 4 reactions and 2 genes.
The model file names no subsystems; reactions are grouped by the subsystem or pathway that their identifiers have in BiGG, VMH, KEGG or MetaCyc, so a group may be only a fragment of its pathway.

- H2O + Xylan (4 backbone units, 1 glcur side chain) <-> D-Glucuronate + Xylotetraose in the cytosol. Alpha-glucuronidase, de-branching xylan, no gene assigned.
- 3 H2O + Xylotetraose <-> 4 D-Xylose in the cytosol. Exo-xylosidase, encoded by WP_072725887.1 or WP_072725913.1.
- 2 H2O + Xylotriose <-> 3 D-Xylose in the cytosol. Exo-xylosidase, encoded by WP_072725887.1 or WP_072725913.1.
- H2O + Xylobiose <-> 2 D-Xylose in the cytosol. Exo-xylosidase, encoded by WP_072725887.1 or WP_072725913.1.

Subsystem: Xylan Metabolism